TECR: predicted functional interactions
Reactome functional interaction network. Organism: Homo sapiens.

TECR has a predicted functional interaction (classifier score) with CERS2 (0.89), ELOVL1 (0.91), ELOVL3 (0.89), ELOVL4 (0.91), ELOVL5 (0.91), ELOVL6 (0.89), FASN (0.91), HSD17B12 (0.93), PEX5 (0.92), PTEN (0.91), RPN1 (0.90), SGPL1 (0.89).